Pathway: Protein processing in endoplasmic reticulum - Solanum verrucosum
KEGG pathway sver04141
Organism: Solanum verrucosum (Eukaryotes > Plants > Eudicots > Nightshade family)
The steps and any description are KEGG's general ones. This genome's genes are matched to them by orthology.
Only part of this genome's gene assignments is listed here.
Class: Genetic Information Processing > Folding, sorting and degradation

[Interactions and regulation (reference wiring, genes placed by orthology)]
  125810484 [SEC31] binds 125812944 [SAR1]/125829074 [SAR1].
  125823750 [BCAP31] binds 125816197 [SEC61B]/125831328 [SEC61B].

[Genes]
  125825977: dolichyl-diphosphooligosaccharide--protein glycosyltransferase subunit 4A [K00730]
  125829231: mannosyl-oligosaccharide glucosidase [K01228; EC 3.2.1.106]
  125808947: SKP1-like protein 1B [K03094]
  125812309: SKP1-like protein 1B [K03094]
  125816874: SKP1-like protein 1B [K03094]
  125822975: SKP1-like protein 1B [K03094]
  125840270: SKP1-like protein 1B [K03094]
  125808391: translation initiation factor 2 subunit 1 [K03237]
  125821013: mannosyl-oligosaccharide alpha-1,3-glucosidase [K05546; EC 3.2.1.207]
  125808054: ubiquitin-conjugating enzyme E2-17 kDa [K06689; EC 2.3.2.23]
  125813081: S2P endopeptidase [K07765; EC 3.4.24.85]
  125812944: GTP-binding protein SAR1A-like [K07953; EC 3.6.5.-]
  125829074: GTP-binding protein SAR2 [K07953; EC 3.6.5.-]
  125833419: membrane-bound transcription factor site-1 protease [K08653; EC 3.4.21.112]
  125816197: protein transport protein Sec61 subunit beta-like [K09481]
  125831328: protein transport protein Sec61 subunit beta-like [K09481]
  125823698: DnaJ homolog subfamily B member 11 [K09517]
  125823681: DnaJ homolog subfamily C member 3 [K09523]
  125807939: STIP1 homology and U-box containing protein 1 [K09561; EC 2.3.2.27]
  125831576: ER degradation enhancer, mannosidase alpha-like 1 [K10084]
  125838202: ER degradation enhancer, mannosidase alpha-like 2 [K10085]
  125824462: protein OS-9 [K10088]
  125819654: ubiquitin-conjugating enzyme E2 7-like [K10575; EC 2.3.2.23]
  125828562: ubiquitin-conjugating enzyme E2 J1 [K10578; EC 2.3.2.23]
  125808641: E3 ubiquitin-protein ligase AMFR [K10636; EC 2.3.2.36]
  125816374: E3 ubiquitin-protein ligase MARCH6 [K10661; EC 2.3.2.27]
  125839310: ERO1-like protein alpha [K10950; EC 1.8.4.-]
  125816318: UDP-glucose:glycoprotein glucosyltransferase [K11718; EC 2.4.1.-]
  125827390: ataxin-3 [K11863; EC 3.4.22.-]
  125827211: dolichyl-diphosphooligosaccharide---protein glycosyltransferase subunit DAD1/OST2 [K12668]
  125816660: dolichyl-diphosphooligosaccharide---protein glycosyltransferase subunit DDOST/WBP1 [K12670]
  125839839: ubiquitin thioesterase OTU1 [K13719; EC 3.1.2.-]
  125807916: 17.6 kDa class I heat shock protein-like [K13993]
  125810484: protein transport protein SEC31 [K14005]
  125823750: uncharacterized protein LOC125823750 [K14009]
  125837557: UBX domain-containing protein 6 [K14011]
  125807826: nuclear protein localization protein 4 [K14015]
  125816633: phospholipase A-2-activating protein [K14018]
  125832158: SEL1 protein [K14026]
  125836439: endoplasmic reticulum Man9GlcNAc2 1,2-alpha-mannosidase [K23741; EC 3.2.1.209]
  125823957: oligosaccharyltransferase complex subunit OSTC [K26501]
  125835663: dolichyl-diphosphooligosaccharide--protein glycosyltransferase subunit KCP2 [K28202]
